Glutathione metabolism in unclassified Bacteroides (metagenomic species pangenome msp_0658)
Subsystem of Gut microbiome atlas model msp_0658, a genome-scale metabolic model of unclassified Bacteroides (metagenomic species pangenome msp_0658). It holds 14 reactions.
The model file names no subsystems; reactions are grouped by the subsystem or pathway that their identifiers have in BiGG, VMH, KEGG or MetaCyc, so a group may be only a fragment of its pathway.

- NADP + Isocitrate → NADPH + CO2 + 2-Oxoglutarate in the cytosol. Isocitrate:NADP+ oxidoreductase (decarboxylating) (EC 1.1.1.42), no gene assigned.
- H2O + GSH ⇌ L-Glutamate + Cys-Gly in the cytosol. glutathione hydralase (periplasmic) (EC 2.3.2.2, 3.4.11.4), no gene assigned.
- H2O + Cys-Gly ⇌ Glycine + L-Cysteine in the cytosol. membrane alanyl aminopeptidase (EC 3.4.11.2, 3.4.11.1, 3.4.11.23, 3.4.13.3), no gene assigned.
- ATP + GSH + Spermidine → ADP + Phosphate + H+ + Glutathionylspermidine in the cytosol. gamma-L-Glutamyl-L-cysteinyl-glycine:spermidine ligase (ADP-forming) (EC 6.3.1.8, 6.3.1.9), no gene assigned.
- H2O + Glutathionylspermidine ⇌ GSH + Spermidine in the cytosol. gamma-L-Glutamyl-L-cysteinyl-glycine:spermidine amidase (EC 3.5.1.-, 3.5.1.78), no gene assigned.
- ATP + GSH + Glutathionylspermidine → ADP + Phosphate + H+ + TSH in the cytosol. Glutathionylspermidine:glutathione ligase (ADP-forming) (EC 6.3.1.9), no gene assigned.
- H2O + TSH ⇌ GSH + Glutathionylspermidine in the cytosol. glutathione:glutathionylspermidine amidase (EC 3.5.1.-), no gene assigned.
- H2O + Homotrypanothione ⇌ GSH + Glutathionylaminopropylcadaverine in the cytosol. glutathione:glutathionylaminopropylcadaverine amidase (EC 3.5.1.-), no gene assigned.
- ATP + GSH + Spermine → ADP + Phosphate + H+ + Glutathionylspermine in the cytosol. glutathione:spermine ligase (ADP-forming) (EC 6.3.1.9), no gene assigned.
- ATP + GSH + Glutathionylspermine → ADP + Phosphate + H+ + Bis(glutathionyl)spermine in the cytosol. glutathione:glutathionylspermine ligase (ADP-forming) (EC 6.3.1.9), no gene assigned.
- ATP + GSH + Aminopropylcadaverine → ADP + Phosphate + H+ + Glutathionylaminopropylcadaverine in the cytosol. glutathione:aminopropylcadaverine ligase (ADP-forming) (EC 6.3.1.9), no gene assigned.
- ATP + GSH + Glutathionylaminopropylcadaverine → ADP + Phosphate + H+ + Homotrypanothione in the cytosol. glutathione:glutathionylaminopropylcadaverine ligase (ADP-forming) (EC 6.3.1.9), no gene assigned.
- TSH + Ribonucleoside diphosphate → H2O + TSST + 2'-Deoxyribonucleoside diphosphate in the cytosol. 2'-deoxyribonucleoside-diphosphate:trypanothione-disulfide (EC 1.17.4.1), no gene assigned.
- H2O + 2'-Deoxyribonucleoside diphosphate + Tryparedoxin disulfide → 2 H+ + Ribonucleoside diphosphate + Tryparedoxin in the cytosol. 2'-deoxyribonucleoside-diphosphate:tryparedoxin-disulfide (EC 1.17.4.1), no gene assigned.